LPS O-antigen biosynthesis in Succinatimonas hippei YIT 12066

Class: Bacterial outer membrane biogenesis. Proteins placed by automatic annotation (unreviewed entries).

Member: dTDP-4-dehydrorhamnose reductase (EC 1.1.1.133). Genes: rfbD (HMPREF9444_01881, E8LM96)
  dTDP-beta-L-rhamnose + NADP(+) = dTDP-4-dehydro-beta-L-rhamnose + NADPH + H(+) [RHEA:21796]
